Pathway: Pentose and glucuronate interconversions - Paraburkholderia xenovorans LB400
KEGG pathway bxb00040
Organism: Paraburkholderia xenovorans LB400 (Prokaryotes > Bacteria > Betaproteobacteria > Paraburkholderia)
Genes are placed on KEGG's reference pathway by orthology. The organism may not use every step.
Class: Metabolism > Carbohydrate metabolism

Reactions
* UDP-glucose <=> UDP-glucuronate. UDP-glucose + H2O + 2 NAD+ <=> UDP-glucuronate + 2 NADH + 2 H+ (R00286, EC 1.1.1.22). Catalysed by UDPglucose 6-dehydrogenase: DR64_3147, DR64_4395, DR64_8728.
* D-Xylulose <=> D-Xylulose 5-phosphate. ATP + D-Xylulose <=> ADP + D-Xylulose 5-phosphate (R01639, EC 2.7.1.17). Catalysed by xylulokinase: xylB (DR64_2897), xylB (DR64_2400), DR64_2880.
* D-Glucose 1-phosphate => UDP-glucose. UTP + D-Glucose 1-phosphate <=> Diphosphate + UDP-glucose (R00289, EC 2.7.7.9). Catalysed by UTP--glucose-1-phosphate uridylyltransferase: galU (DR64_4377), galU (DR64_3495), galU (DR64_7043), galU (DR64_8705).
* D-Altronate => 2-Dehydro-3-deoxy-D-gluconate. D-Altronate <=> 2-Dehydro-3-deoxy-D-gluconate + H2O (R01540, EC 4.2.1.7). Catalysed by altronate dehydratase small subunit: DR64_5292; altronate dehydratase large subunit: DR64_5291.
* D-Xylose => D-Xylonolactone. D-Xylose + NAD+ <=> D-Xylonolactone + NADH + H+ (R01429, EC 1.1.1.175). Catalysed by D-xylose 1-dehydrogenase: DR64_8447, DR64_2724.
* D-Xylonolactone <=> D-Xylonate. D-Xylonolactone + H2O <=> D-Xylonate (R02427, EC 3.1.1.110). Catalysed by xylono-1,5-lactonase: DR64_8448.
* D-Xylonate <=> 2-Dehydro-3-deoxy-D-xylonate. D-Xylonate <=> 2-Dehydro-3-deoxy-D-xylonate + H2O (R02429, EC 4.2.1.82). Catalysed by xylonate dehydratase: DR64_8449.
* 2,5-Dioxopentanoate => 2-Oxoglutarate. 2,5-Dioxopentanoate + NADP+ + H2O <=> 2-Oxoglutarate + NADPH + H+ (R00264, EC 1.2.1.26). Catalysed by 2,5-dioxopentanoate dehydrogenase: DR64_7111.
* 2,5-Dioxopentanoate => 2-Oxoglutarate. 2,5-Dioxopentanoate + NAD+ + H2O <=> 2-Oxoglutarate + NADH + H+ (R11768, EC 1.2.1.-). Catalysed by alpha-ketoglutaric semialdehyde dehydrogenase: aldHT (DR64_3988), DR64_6721, DR64_8452.
* D-Xylose <=> D-Xylulose (R01432, EC 5.3.1.5). Catalysed by xylose isomerase: xylA (DR64_4955).
* D-Ribulose 5-phosphate <=> D-Xylulose 5-phosphate (R01529, EC 5.1.3.1). Catalysed by ribulose-phosphate 3-epimerase: rpe (DR64_2633), rpe (DR64_4774).
* D-Ribulose <=> D-Ribulose 5-phosphate. ATP + D-Ribulose <=> ADP + D-Ribulose 5-phosphate (R01526, EC 2.7.1.47). Catalysed by D-ribulokinase: DR64_6011.
* D-Ribulose 1-phosphate <=> Glycerone phosphate + Glycolaldehyde (R12696, EC 4.1.2.17). Catalysed by L-fuculose-phosphate aldolase: DR64_1978.
* Ribitol <=> D-Ribulose. Ribitol + NAD+ <=> D-Ribulose + NADH + H+ (R01895, EC 1.1.1.56). Catalysed by ribitol 2-dehydrogenase: rbtD (DR64_2401).
* D-Arabitol <=> D-Xylulose. D-Arabitol + NAD+ <=> D-Xylulose + NADH + H+ (R05604, EC 1.1.1.11). Catalysed by D-arabinitol 4-dehydrogenase: DR64_2898.
